beta-Lactam resistance - Sinorhizobium chiapasense
KEGG pathway schp01501
Organism: Sinorhizobium chiapasense (Prokaryotes > Bacteria > Alphaproteobacteria > Sinorhizobium)
Genes are placed on KEGG's reference pathway by orthology. The organism may not use every step.
Class: Human Diseases > Drug resistance: antimicrobial

[Interactions and regulation (reference wiring, genes placed by orthology)]
- ampC inhibits beta-Lactam antibiotics.
- beta-Lactam antibiotics inhibits RB548_03845 [mrcA] group (RB548_03845 [mrcA], RB548_05815 [mrcA], RB548_19445 [mrcA], RB548_25345 [mrcA]), RB548_12545 [ftsI] and the complex of RB548_11620 [acrB] group (RB548_11620 [acrB], RB548_12330 [acrB], RB548_14320 [acrB], RB548_19500 [acrB], RB548_19720 [acrB], RB548_23430 [acrB], RB548_28105 [acrB]) + RB548_11615 [acrA] group (RB548_11615 [acrA], RB548_12335 [acrA], RB548_14315 [acrA], RB548_19505 [acrA], RB548_19725 [acrA], RB548_23435 [acrA], RB548_28110 [acrA]) + tolC.
- beta-Lactam antibiotics indirectly activates oppB group (oppB, RB548_28845 [oppA], RB548_28835 [oppC], RB548_28830 [oppF]).
- oppB group indirectly activates nagZ.
- bla inhibits beta-Lactam antibiotics.

[Genes]
- nagZ (RB548_06815): (GenBank) beta-N-acetylhexosaminidase [K01207; EC 3.2.1.52]
- ampC (RB548_18040): (GenBank) class C beta-lactamase [K01467; EC 3.5.2.6]
- RB548_28845: peptide ABC transporter substrate-binding protein [K15580]
- oppB (RB548_28840): (GenBank) oligopeptide ABC transporter permease OppB [K15581]
- RB548_28835: ABC transporter permease subunit [K15582]
- RB548_28830: ABC transporter ATP-binding protein [K10823]
- bla (RB548_03685): (GenBank) class A beta-lactamase [K17836; EC 3.5.2.6]
- RB548_11615: efflux RND transporter periplasmic adaptor subunit [K03585]
- RB548_12335: efflux RND transporter periplasmic adaptor subunit [K03585]
- RB548_14315: efflux RND transporter periplasmic adaptor subunit [K03585]
- RB548_19505: efflux RND transporter periplasmic adaptor subunit [K03585]
- RB548_19725: efflux RND transporter periplasmic adaptor subunit [K03585]
- RB548_23435: efflux RND transporter periplasmic adaptor subunit [K03585]
- RB548_28110: efflux RND transporter periplasmic adaptor subunit [K03585]
- RB548_11620: multidrug efflux RND transporter permease subunit [K18138]
- RB548_12330: efflux RND transporter permease subunit [K18138]
- RB548_14320: efflux RND transporter permease subunit [K18138]
- RB548_19500: efflux RND transporter permease subunit [K18138]
- RB548_19720: efflux RND transporter permease subunit [K18138]
- RB548_23430: efflux RND transporter permease subunit [K18138]
- RB548_28105: multidrug efflux RND transporter permease subunit [K18138]
- tolC (RB548_06760): (GenBank) outer membrane channel protein TolC [K12340]
- RB548_03845: transglycosylase domain-containing protein [K05366; EC 2.4.99.28, 3.4.16.4]
- RB548_05815: penicillin-binding protein 1A [K05366; EC 2.4.99.28, 3.4.16.4]
- RB548_19445: transglycosylase domain-containing protein [K05366; EC 2.4.99.28, 3.4.16.4]
- RB548_25345: PBP1A family penicillin-binding protein [K05366; EC 2.4.99.28, 3.4.16.4]
- RB548_12545: penicillin-binding protein 2 [K03587; EC 3.4.16.4]
- RB548_30440: ABC transporter ATP-binding protein [K02031]
